Purine metabolism - Pleomorphochaeta caudata JCM 31475
KEGG pathway pcah00230
Organism: Pleomorphochaeta caudata JCM 31475 (Prokaryotes > Bacteria > Spirochaetota > Spirochaetales)
Projected from a reference pathway through KEGG orthologs, so not all of it need apply to this organism.
Only part of this genome's gene assignments is listed here.
Class: Metabolism > Nucleotide metabolism

Reactions
  2-(Formamido)-N1-(5'-phosphoribosyl)acetamidine => Aminoimidazole ribotide. ATP + 2-(Formamido)-N1-(5'-phosphoribosyl)acetamidine <=> ADP + Orthophosphate + Aminoimidazole ribotide (R04208, EC 6.3.3.1). Catalysed by phosphoribosylformylglycinamidine cyclo-ligase: purM (JCM31475_08980).
  Xanthosine 5'-phosphate => GMP. ATP + Xanthosine 5'-phosphate + Ammonia <=> AMP + Diphosphate + GMP (R01230, EC 6.3.5.2). Catalysed by GMP synthase (glutamine-hydrolysing): guaA (JCM31475_00880).
  Xanthosine 5'-phosphate => GMP. ATP + Xanthosine 5'-phosphate + L-Glutamine + H2O <=> AMP + Diphosphate + GMP + L-Glutamate (R01231, EC 6.3.5.2). Catalysed by GMP synthase (glutamine-hydrolysing): guaA.
  Hypoxanthine => IMP. IMP + Diphosphate <=> Hypoxanthine + 5-Phospho-alpha-D-ribose 1-diphosphate (R01132, EC 2.4.2.8). Catalysed by hypoxanthine phosphoribosyltransferase: hpt (JCM31475_00200).
  Xanthine => Xanthosine 5'-phosphate. Xanthosine 5'-phosphate + Diphosphate <=> Xanthine + 5-Phospho-alpha-D-ribose 1-diphosphate (R02142, EC 2.4.2.8). Catalysed by hypoxanthine phosphoribosyltransferase: hpt.
  Guanine => GMP. GMP + Diphosphate <=> Guanine + 5-Phospho-alpha-D-ribose 1-diphosphate (R01229, EC 2.4.2.8). Catalysed by hypoxanthine phosphoribosyltransferase: hpt.
